Organism: Rhabdobacter roseus. Proteins placed by automatic annotation (unreviewed entries).

Sub-pathway: prephenate from chorismate
Step 1 of 1: chorismate mutase (EC 5.4.99.5); prephenate dehydratase (EC 4.2.1.51). Genes: HNQ92_001596 (A0A840TTZ6)
  chorismate = prephenate [RHEA:13897]
  prephenate + H(+) = 3-phenylpyruvate + CO2 + H2O [RHEA:21648]

Pathway: prephenate biosynthesis (metabolic intermediate biosynthesis) in Rhabdobacter roseus.
